Pathway: Selenocompound metabolism - Methanococcus voltae
KEGG pathway mvo00450
Organism: Methanococcus voltae (Prokaryotes > Archaea > Methanobacteriota > Methanococcus)
The steps and any description are KEGG's general ones. This genome's genes are matched to them by orthology.
Class: Metabolism > Metabolism of other amino acids

Reactions:
Hydrogen selenide => Selenophosphoric acid. ATP + Hydrogen selenide + H2O <=> AMP + Selenophosphoric acid + Orthophosphate (R03595, EC 2.7.9.3). Catalysed by selenide, water dikinase: Mvol_0428.
L-Seryl-tRNA(Sec) + Selenophosphoric acid => L-Selenocysteinyl-tRNA(Sec). L-Seryl-tRNA(Sec) + Selenophosphoric acid <=> L-Selenocysteinyl-tRNA(Sec) + Orthophosphate (R08219, EC 2.9.1.1). Catalysed by L-seryl-tRNA(Ser) seleniumtransferase: Mvol_1405.
O-Phosphoseryl-tRNA(Sec) + Selenophosphoric acid => L-Selenocysteinyl-tRNA(Sec). O-Phosphoseryl-tRNA(Sec) + Selenophosphoric acid + H2O <=> L-Selenocysteinyl-tRNA(Sec) + 2 Orthophosphate (R08224, EC 2.9.1.2). Catalysed by O-phospho-L-seryl-tRNASec:L-selenocysteinyl-tRNA synthase: Mvol_0257.
Selenohomocysteine => L-Selenomethionine. Selenohomocysteine + 5-Methyltetrahydropteroyltri-L-glutamate <=> L-Selenomethionine + Tetrahydropteroyltri-L-glutamate (R09365, EC 2.1.1.14). Catalysed by 5-methyltetrahydropteroyltriglutamate--homocysteine methyltransferase: Mvol_1654.
L-Selenomethionine => Selenomethionyl-tRNA(Met). ATP + L-Selenomethionine + tRNA(Met) <=> AMP + Diphosphate + Selenomethionyl-tRNA(Met) (R04773, EC 6.1.1.10). Catalysed by methionyl-tRNA synthetase: Mvol_1719.
Selenite => Hydrogen selenide. Hydrogen selenide + 3 NADP+ + 3 H2O <=> Selenite + 3 NADPH + 5 H+ (R03596, EC 1.8.1.9). Catalysed by thioredoxin reductase (NADPH): Mvol_0666.
L-Seryl-tRNA(Sec) => O-Phosphoseryl-tRNA(Sec). L-Seryl-tRNA(Sec) + ATP <=> O-Phosphoseryl-tRNA(Sec) + ADP (R08223, EC 2.7.1.164). Catalysed by O-phosphoseryl-tRNA(Sec) kinase: Mvol_1610.
Methylselenic acid => Methaneselenol. 2 NADPH + 2 H+ + Methylselenic acid <=> 2 NADP+ + 2 H2O + Methaneselenol (R09372, EC 1.8.1.9). Catalysed by thioredoxin reductase (NADPH): Mvol_0666.
